One subsystem of EMBL GEMs Modestobacter marinus BC501, a genome-scale metabolic model of Modestobacter marinus BC501: 4 reactions and 9 genes.
The model file names no subsystems; reactions are grouped by the subsystem or pathway that their identifiers have in BiGG, VMH, KEGG or MetaCyc, so a group may be only a fragment of its pathway.

1. Gamma-hydroxybutyrate dehydrogenase (NADPH), EC 1.1.1.-, 1.1.1.
   H+ + NADPH + Succinic semialdehyde <=> Gamma-hydroxybutyrate + NADP+  (cytosol)
   Genes: WP_014738828.1

2. Inositol 2-dehydrogenase, EC 1.1.1.18
   Myo-Inositol + NAD+ => H+ + NADH + 2-Inosose  (cytosol)
   Genes: WP_014740271.1 or WP_014740782.1

3. 3-oxoacid CoA-transferase (Succinyl-CoA: acetoacetate), EC 2.8.3.5
   Acetoacetate + Succinyl-CoA => Acetoacetyl-CoA + Succinate  (cytosol)
   Genes: WP_014740946.1 or (WP_014742670.1 and WP_014742671.1)

4. Fumarate reductase / succinate dehydrogenase (irreversible) (periplasmic, membrane potential dissipating)
   Menaquinone 8 [cytosol] + Succinate [cytosol] + 2 H+ [periplasm] => Fumarate [cytosol] + 2 H+ [cytosol] + Menaquinol 8 [cytosol]
   Genes: WP_014739161.1 and WP_014739162.1 and WP_041794976.1

Subsystem: Central Metabolism